Organism: Homo sapiens
Evidence: text mining, prediction, high-throughput screens or automatic expansion of pathway diagrams; not curated as such by hand

Text-mined or predicted regulation:
- CDK2 (Cyclin-dependent kinase 2) acts on [this gene product] [NetworKIN; PMID 17570479]
- GSK3B (Glycogen synthase kinase-3 beta) acts on [this gene product] [NetworKIN; PMID 17570479]
- Transcription factors without a cited paper, each regulates transcription of [this gene product]: EGR1 [PAZAR, DoRothEA confidence D]; TFAP2C [HOCOMOCO, JASPAR, PAZAR, DoRothEA confidence C]
- Phosphorylation at Ser372 by CDK2 [KEA; PMID 17570479]; GSK3B [KEA; PMID 17570479]

Target: GJC2
Identifier: Q5T442
Protein name: Gap junction gamma-2 protein